A KEGG organism pathway
Organism: Ruminococcaceae bacterium CPB6 (Prokaryotes > Bacteria > Clostridia > unclassified Oscillospiraceae)
Derived from the reference map by orthology, which does not show that the pathway is active here.

## Interactions and regulation (reference wiring, genes placed by orthology)
beta-Lactam antibiotics inhibits B6259_04290 [mrcA] and B6259_00265 [mrdA]/B6259_02915 [mrdA].
beta-Lactam antibiotics indirectly activates B6259_02690 [oppA] group (B6259_02690 [oppA], B6259_08520 [oppA], B6259_09075 [oppA], B6259_09275 [oppA], B6259_02675 [oppB], B6259_02670 [oppC], B6259_02665 [oppD], B6259_02660 [oppF]).

## Genes
B6259_02690: hypothetical protein [K15580]
B6259_08520: hypothetical protein [K15580]
B6259_09075: hypothetical protein [K15580]
B6259_09275: hypothetical protein [K15580]
B6259_02675: peptide ABC transporter permease [K15581]
B6259_02670: diguanylate cyclase [K15582]
B6259_02665: peptide ABC transporter ATP-binding protein [K15583]
B6259_02660: oligopeptide ABC transporter ATP-binding protein OppF [K10823]
B6259_04290: hypothetical protein [K05366; EC 2.4.99.28, 3.4.16.4]
B6259_00265: hypothetical protein [K05515; EC 3.4.16.4]
B6259_02915: hypothetical protein [K05515; EC 3.4.16.4]

This pathway is beta-Lactam resistance - Ruminococcaceae bacterium CPB6.
KEGG pathway rbp01501
Class: Human Diseases > Drug resistance: antimicrobial

The beta-lactam antibiotics are the most widely used group of antibiotics, which exert their effect by interfering with the structural crosslinking of peptidoglycans in bacterial cell walls. Over the past decades, a rapid increase in the number of beta-lactam-resistant clinical isolates is observed. Bacterial resistance to beta-lactam antibiotics can be achieved by any of the following strategies: producing inactivating enzymes called beta-lactamases, altering the beta-lactam targets of penicillin-binding proteins (PBPs), reducing transport of beta-lactams into the periplasmic space via changes in porins, and using the mechanisms for exclusion of beta-lactams by way of efflux pumps. Resistance may result from intrinsic properties of organisms, through gene mutations, and through plasmid- and transposon-specified genes.
